Glutamine biosynthesis in Tateyamaria omphalii DOK1-4

Genome GCF_001969365.1 (Alphaproteobacteria); 6 of 6 orthologous groups present.

- GdhA, Glutamate dehydrogenase (COG0334; EC 1.4.1.2;EC 1.4.1.4): BWR18_RS12240 (WP_076628590.1, 476 aa)
  L-glutamate + NAD(+) + H2O = 2-oxoglutarate + NH4(+) + NADH + H(+); L-glutamate + NADP(+) + H2O = 2-oxoglutarate + NH4(+) + NADPH + H(+)
- GlnA, Glutamine synthetase (COG0174; EC 6.3.1.2): BWR18_RS02260 (WP_076626516.1, 467 aa), BWR18_RS04615 (WP_076626915.1, 453 aa), BWR18_RS04625 (WP_076626917.1, 444 aa)
  L-glutamate + NH4(+) + ATP = L-glutamine + ADP + phosphate + H(+)
- GltB1, Glutamate synthase domain 1 (COG0067; EC 1.4.1.13): BWR18_RS17275 (WP_076629666.1, 1509 aa)
  2 L-glutamate + NADP(+) = L-glutamine + 2-oxoglutarate + NADPH + H(+)
- GltB2, Glutamate synthase domain 2 (COG0069; EC 1.4.1.13): BWR18_RS17275 (WP_076629666.1, 1509 aa), BWR18_RS18480 (WP_254684991.1, 487 aa)
  2 L-glutamate + NADP(+) = L-glutamine + 2-oxoglutarate + NADPH + H(+)
- GltB3, Glutamate synthase domain 3 (COG0070; EC 1.4.1.13): BWR18_RS17275 (WP_076629666.1, 1509 aa)
  2 L-glutamate + NADP(+) = L-glutamine + 2-oxoglutarate + NADPH + H(+)
- GltD, NADPH-dependent glutamate synthase small chain (COG0493; EC 1.4.1.13): BWR18_RS14795 (WP_076629230.1, 675 aa), BWR18_RS17260 (WP_076629664.1, 480 aa), BWR18_RS19105 (WP_076629983.1, 440 aa)
  2 L-glutamate + NADP(+) = L-glutamine + 2-oxoglutarate + NADPH + H(+)
